# Nutrient uptake > phosphorus assimilation > phosphate signalling > regulatory protein (SPX)

Organism: Marchantia polymorpha
Source: MapMan bin assignment (MapMan store resource 538)

Genes assigned to this bin (1):
- mapoly0002s0123

Identifier: 25.3.1.2
Parent bin: Nutrient uptake > phosphorus assimilation > phosphate signalling
